Organism: Niallia circulans. Proteins placed by automatic annotation (unreviewed entries).

Member: dTDP-4-dehydrorhamnose 3,5-epimerase (EC 5.1.3.13). Genes: ABW02_22145 (A0A0J1I808)
  dTDP-4-dehydro-6-deoxy-alpha-D-glucose = dTDP-4-dehydro-beta-L-rhamnose [RHEA:16969]
Other members. Genes: ABW02_22140 (A0A0J1I7T4)

Pathway: dTDP-L-rhamnose biosynthesis (carbohydrate biosynthesis) in Niallia circulans.
